Organism: Anaeromicrobium sediminis. Proteins placed by automatic annotation (unreviewed entries).

Sub-pathway: 7,8-dihydroneopterin triphosphate from GTP
Step 1 of 1: GTP cyclohydrolase I (EC 3.5.4.16). Genes: folE (CCE28_20175, A0A267MB37), folE (CCE28_17060, A0A267MGP1)
  GTP + H2O = 7,8-dihydroneopterin 3'-triphosphate + formate + H(+) [RHEA:17473]

Pathway: 7,8-dihydroneopterin triphosphate biosynthesis (cofactor biosynthesis) in Anaeromicrobium sediminis.
